Nutrient uptake > metal homeostasis > iron > chelation-based strategy uptake > phytosiderophore biosynthesis > nicotianamine synthase
Brassica napus, MapMan bin assignment (PLAZA 5.0)

Identifier: 25.4.2.2.1.1
Parent bin: Nutrient uptake > metal homeostasis > iron > chelation-based strategy uptake > phytosiderophore biosynthesis

Genes assigned to this bin (19):
- A01p17740
- A01p27460
- A02p09370
- A03p02000
- A04p08770
- A06p05980
- A10p13270
- A10p31170
- C01p22410
- C01p35310
- C01p41470
- C02p15520
- C03p02350
- C03p82380
- C03p82410
- C05p07250
- C07p29350
- C09p47150
- C09p71780
